Glycogen biosynthesis in Mycobacterium simulans

Class: Glycan biosynthesis. Proteins placed by automatic annotation (unreviewed entries).

Member: glucose-1-phosphate adenylyltransferase (EC 2.7.7.27). Genes: glgC (MSIMFB_01782, A0A7Z7IIU5)
  alpha-D-glucose 1-phosphate + ATP + H(+) = ADP-alpha-D-glucose + diphosphate [RHEA:12120]
Member: maltokinase (EC 2.7.1.175). Genes: mak (MSIMFB_00209, A0A7Z7IFZ1)
  D-maltose + ATP = alpha-maltose 1-phosphate + ADP + H(+) [RHEA:31915]
Member: starch synthase (maltosyl-transferring) (EC 2.4.99.16). Genes: glgE (MSIMFB_03963, A0A7Z7NB30)
  alpha-maltose 1-phosphate + [(1->4)-alpha-D-glucosyl](n) = [(1->4)-alpha-D-glucosyl](n+2) + phosphate [RHEA:42692]
Other members. Genes: glgB (MSIMFB_03964, A0A7Z7NB70)
